Gut microbiome atlas model msp_0617: Butanoate metabolism
Organism: unclassified Sutterellaceae (metagenomic species pangenome msp_0617)
6 reactions.
The model file names no subsystems; reactions are grouped by the subsystem or pathway that their identifiers have in BiGG, VMH, KEGG or MetaCyc, so a group may be only a fragment of its pathway.

1. (S,S)-Butane-2,3-diol:NAD+ oxidoreductase, EC 1.1.1.76
   NADH + H+ + ACTN => NAD + (S,S)-2,3-Butanediol  (cytosol)

2. rxn02527, EC 1.1.1.-
   NADH + H+ + Butanal => NAD + n-Butanol  (cytosol)

3. rxn02528, EC 1.1.1.-
   NADPH + H+ + Butanal <=> NADP + n-Butanol  (cytosol)

4. rxn02768, EC 4.2.1.-
   H2O + Glutaconyl-1-CoA <=> 2-Hydroxyglutaryl-CoA  (cytosol)

5. (E)-Glutaconate CoA-transferase, EC 2.8.3.12
   Acetyl-CoA + 2-Hydroxyglutarate <=> Acetate + 2-Hydroxyglutaryl-CoA  (cytosol)

6. 3-Butyn-1-al:NAD+ oxidoreductase, EC 1.2.1.3
   H2O + NAD + 3-Butyn-1-al => NADH + 2 H+ + 3-Butynoate  (cytosol)